L-proline degradation into L-glutamate in Kushneria phosphatilytica

Class: Amino-acid degradation. Proteins placed by automatic annotation (unreviewed entries).

Sub-pathway: L-glutamate from L-proline
Step 2 of 2: L-glutamate gamma-semialdehyde dehydrogenase (EC 1.2.1.88); proline dehydrogenase (EC 1.5.5.2). Genes: putA (FY550_06105, A0A5C0ZYG6)
  L-glutamate 5-semialdehyde + NAD(+) + H2O = L-glutamate + NADH + 2 H(+) [RHEA:30235]
  L-proline + a quinone = (S)-1-pyrroline-5-carboxylate + a quinol + H(+) [RHEA:23784]
